Organism: Bordetella genomosp. 4. Proteins placed by automatic annotation (unreviewed entries).

Sub-pathway: UDP from UMP (UMPK route)
Step 1 of 1: UMP kinase (EC 2.7.4.22). Genes: pyrH (CAL20_12075, A0A261U3I1)
  UMP + ATP = UDP + ADP [RHEA:24400]

Sub-pathway: CTP from UDP
Step 2 of 2: CTP synthase (glutamine hydrolyzing) (EC 6.3.4.2). Genes: pyrG (CAL20_07885, A0A261U9P2)
  UTP + L-glutamine + ATP + H2O = CTP + L-glutamate + ADP + phosphate + 2 H(+) [RHEA:26426]
  UTP + NH4(+) + ATP = CTP + ADP + phosphate + 2 H(+) [RHEA:16597]
  L-glutamine + H2O = L-glutamate + NH4(+) [RHEA:15889]

Pathway: CTP biosynthesis via de novo pathway (pyrimidine metabolism) in Bordetella genomosp. 4.
